Base excision repair - Acuticoccus sp. I52.16.1
KEGG pathway acut03410
Organism: Acuticoccus sp. I52.16.1 (Prokaryotes > Bacteria > Alphaproteobacteria > Acuticoccus)
Genes are placed on KEGG's reference pathway by orthology. The organism may not use every step.
Class: Genetic Information Processing > Replication and repair

[Genes]
  MRB58_09155: exodeoxyribonuclease III [K01142; EC 3.1.11.2]
  xth (MRB58_22390): exodeoxyribonuclease III [K01142; EC 3.1.11.2]
  MRB58_16195: DNA-3-methyladenine glycosylase I [K01246; EC 3.2.2.20]
  MRB58_07510: DNA-3-methyladenine glycosylase 2 family protein [K01247; EC 3.2.2.21]
  ligA (MRB58_17490): NAD-dependent DNA ligase LigA [K01972; EC 6.5.1.2]
  MRB58_18070: A/G-specific adenine glycosylase [K03575; EC 3.2.2.31]
  MRB58_09130: mismatch-specific DNA-glycosylase [K03649; EC 3.2.2.28]
  recJ (MRB58_14435): single-stranded-DNA-specific exonuclease [K07462; EC 3.1.-.-]
  mutM (MRB58_16665): bifunctional DNA-formamidopyrimidine glycosylase/DNA-(apurinic or apyrimidinic site) lyase [K10563; EC 3.2.2.23, 4.2.99.18]
  nth (MRB58_13105): endonuclease III [K10773; EC 3.2.2.-, 4.2.99.18]
  MRB58_17680: UdgX family uracil-DNA binding protein [K21929; EC 3.2.2.27]
  MRB58_17795: uracil-DNA glycosylase [K21929; EC 3.2.2.27]
  MRB58_22055: uracil-DNA glycosylase [K21929; EC 3.2.2.27]
